Folate biosynthesis - Kwoniella dejecticola
KEGG pathway kdj00790
Organism: Kwoniella dejecticola (Eukaryotes > Fungi > Basidiomycetes > Tremellomycetes)
Genes are placed on KEGG's reference pathway by orthology. The organism may not use every step.
Class: Metabolism > Metabolism of cofactors and vitamins

## Tetrahydrofolate biosynthesis, GTP => THF (module M00126, partly present)
Step 1: GTP => Formamidopyrimidine nucleoside triphosphate. GTP + H2O <=> Formamidopyrimidine nucleoside triphosphate (R00428, EC 3.5.4.16). Catalysed by GTP cyclohydrolase IA: I303_103486 (28967208).
Step 2: Formamidopyrimidine nucleoside triphosphate => 2,5-Diaminopyrimidine nucleoside triphosphate. Formamidopyrimidine nucleoside triphosphate + H2O <=> 2,5-Diaminopyrimidine nucleoside triphosphate + Formate (R05046, EC 3.5.4.16). Catalysed by GTP cyclohydrolase IA: I303_103486.
Step 3: 2,5-Diaminopyrimidine nucleoside triphosphate <=> 2,5-Diamino-6-(5'-triphosphoryl-3',4'-trihydroxy-2'-oxopentyl)-amino-4-oxopyrimidine (R05048, EC 3.5.4.16). Catalysed by GTP cyclohydrolase IA: I303_103486.
Step 4: 2,5-Diamino-6-(5'-triphosphoryl-3',4'-trihydroxy-2'-oxopentyl)-amino-4-oxopyrimidine => 7,8-Dihydroneopterin 3'-triphosphate. 7,8-Dihydroneopterin 3'-triphosphate + H2O <=> 2,5-Diamino-6-(5'-triphosphoryl-3',4'-trihydroxy-2'-oxopentyl)-amino-4-oxopyrimidine (R04639, EC 3.5.4.16). Catalysed by GTP cyclohydrolase IA: I303_103486.
Step 5: 7,8-Dihydroneopterin 3'-triphosphate => Dihydroneopterin phosphate. Reaction R04638. No gene is listed for this step.
Step 6: Dihydroneopterin phosphate => 7,8-Dihydroneopterin. Reaction R04621. No gene is listed for this step.
- Alternative to steps 5-6: 7,8-Dihydroneopterin 3'-triphosphate => 7,8-Dihydroneopterin. 7,8-Dihydroneopterin 3'-triphosphate + 3 H2O <=> 7,8-Dihydroneopterin + 3 Orthophosphate (R04620, EC 3.1.3.1). Catalysed by alkaline phosphatase D: I303_100571 (28964272).
Step 7: 7,8-Dihydroneopterin => 6-(Hydroxymethyl)-7,8-dihydropterin. 7,8-Dihydroneopterin <=> Glycolaldehyde + 6-(Hydroxymethyl)-7,8-dihydropterin (R03504, EC 4.1.2.25). Catalysed by dihydroneopterin aldolase / 2-amino-4-hydroxy-6-hydroxymethyldihydropteridine diphosphokinase / dihydropteroate synthase: I303_100966 (28964669).
Step 8: 6-(Hydroxymethyl)-7,8-dihydropterin => 6-Hydroxymethyl-7,8-dihydropterin diphosphate. ATP + 6-(Hydroxymethyl)-7,8-dihydropterin <=> AMP + 6-Hydroxymethyl-7,8-dihydropterin diphosphate (R03503, EC 2.7.6.3). Catalysed by dihydroneopterin aldolase / 2-amino-4-hydroxy-6-hydroxymethyldihydropteridine diphosphokinase / dihydropteroate synthase: I303_100966.
Step 9: From the product of step 7: 6-(Hydroxymethyl)-7,8-dihydropterin => Dihydropteroate. 6-(Hydroxymethyl)-7,8-dihydropterin + 4-Aminobenzoate <=> Dihydropteroate + H2O (R03066, EC 2.5.1.15). Catalysed by dihydroneopterin aldolase / 2-amino-4-hydroxy-6-hydroxymethyldihydropteridine diphosphokinase / dihydropteroate synthase: I303_100966.
Step 10: From the product of step 8: 6-Hydroxymethyl-7,8-dihydropterin diphosphate => Dihydropteroate. 6-Hydroxymethyl-7,8-dihydropterin diphosphate + 4-Aminobenzoate <=> Diphosphate + Dihydropteroate (R03067, EC 2.5.1.15). Catalysed by dihydroneopterin aldolase / 2-amino-4-hydroxy-6-hydroxymethyldihydropteridine diphosphokinase / dihydropteroate synthase: I303_100966.
Step 11: Dihydropteroate => Dihydrofolate. ATP + Dihydropteroate + L-Glutamate <=> ADP + Orthophosphate + Dihydrofolate (R02237, EC 6.3.2.17). Catalysed by folylpolyglutamate synthase: I303_101116 (28964819).
Step 12: Dihydrofolate <=> Tetrahydrofolate. Tetrahydrofolate + NAD+ <=> Dihydrofolate + NADH + H+ (R00936, EC 1.5.1.3). Catalysed by dihydrofolate reductase: I303_102177 (28965382). Alternatively: Tetrahydrofolate + NADP+ <=> Dihydrofolate + NADPH + H+ (R00939, EC 1.5.1.3). Catalysed by dihydrofolate reductase: I303_102177.

## Further reactions
- GTP => 2,5-Diamino-6-(5-phospho-D-ribosylamino)pyrimidin-4(3H)-one. GTP + 4 H2O <=> Formate + 2,5-Diamino-6-(5-phospho-D-ribosylamino)pyrimidin-4(3H)-one + 2 Orthophosphate (R00425, EC 3.5.4.25). Catalysed by GTP cyclohydrolase II: I303_102786 (28966500).
- 4-(beta-D-Ribofuranosyl)aniline 5'-phosphate + 6-Hydroxymethyl-7,8-dihydropterin diphosphate => N-[(7,8-Dihydropterin-6-yl)methyl]-4-(beta-D-ribofuranosyl)aniline 5'-phosphate. 6-Hydroxymethyl-7,8-dihydropterin diphosphate + 4-(beta-D-Ribofuranosyl)aniline 5'-phosphate <=> N-[(7,8-Dihydropterin-6-yl)methyl]-4-(beta-D-ribofuranosyl)aniline 5'-phosphate + Diphosphate (R10339, EC 2.5.1.105). Catalysed by 7,8-dihydropterin-6-yl-methyl-4-(beta-D-ribofuranosyl)aminobenzene 5'-phosphate synthase: I303_102899 (28966618).
- Dihydrofolate <=> Folate. Dihydrofolate + NAD+ <=> Folate + NADH + H+ (R02235, EC 1.5.1.3). Catalysed by dihydrofolate reductase: I303_102177.
- Folate => Tetrahydrofolate. Tetrahydrofolate + 2 NAD+ <=> Folate + 2 NADH + 2 H+ (R00937, EC 1.5.1.3). Catalysed by dihydrofolate reductase: I303_102177.
- Tetrahydrofolate <=> THF-L-glutamate. ATP + Tetrahydrofolate + L-Glutamate <=> ADP + Orthophosphate + THF-L-glutamate (R00942, EC 6.3.2.17). Catalysed by folylpolyglutamate synthase: I303_101116.
- Folate => Tetrahydrofolate. Tetrahydrofolate + 2 NADP+ <=> Folate + 2 NADPH + 2 H+ (R00940, EC 1.5.1.3). Catalysed by dihydrofolate reductase: I303_102177.
- Dihydrofolate <=> Folate. Dihydrofolate + NADP+ <=> Folate + NADPH + H+ (R02236, EC 1.5.1.3). Catalysed by dihydrofolate reductase: I303_102177.
- 7,8-Dihydrobiopterin => Tetrahydrobiopterin. Tetrahydrobiopterin + NADP+ <=> 7,8-Dihydrobiopterin + NADPH + H+ (R11765, EC 1.5.1.3). Catalysed by dihydrofolate reductase: I303_102177.
- Chorismate => 4-Amino-4-deoxychorismate. Chorismate + L-Glutamine <=> 4-Amino-4-deoxychorismate + L-Glutamate (R01716, EC 2.6.1.85). Catalysed by para-aminobenzoate synthetase: I303_100022 (28963721).
- 4-Amino-4-deoxychorismate => 4-Aminobenzoate. 4-Amino-4-deoxychorismate <=> 4-Aminobenzoate + Pyruvate (R05553, EC 4.1.3.38). Catalysed by 4-amino-4-deoxychorismate lyase: I303_100600 (28964302).
- THF-polyglutamate <=> THF-polyglutamate. ATP + THF-polyglutamate(n) + L-Glutamate <=> ADP + Orthophosphate + THF-polyglutamate(n+1) (R04241, EC 6.3.2.17). Catalysed by folylpolyglutamate synthase: I303_101116.
